Phosphatidylinositol phosphate biosynthesis in Micromonospora rhizosphaerae

Class: Phospholipid metabolism. Proteins placed by automatic annotation (unreviewed entries).

Member. Genes: GA0070624_2973 (A0A1C6S5F1)
  1,2-di-(9Z-octadecenoyl)-sn-glycero-3-cytidine-5'-diphosphate + 1D-myo-inositol 3-phosphate = 1,2-di-(9Z-octadecenoyl)-sn-glycero-3-phospho-(1D-myo-inositol-3-phosphate) + CMP + H(+) [RHEA:61216]
  a CDP-1,2-diacyl-sn-glycerol + 1D-myo-inositol 3-phosphate = a 1,2-diacyl-sn-glycero-3-phospho-(1D-myo-inositol-3-phosphate) + CMP + H(+) [RHEA:60504]
